Organism: Mycolicibacterium frederiksbergense. Proteins placed by automatic annotation (unreviewed entries).

Member: pyridoxal 5'-phosphate synthase (glutamine hydrolyzing) (EC 4.3.3.6). Genes: pdxS (EXE63_31485, A0A6H0SEA9)
  aldehydo-D-ribose 5-phosphate + D-glyceraldehyde 3-phosphate + L-glutamine = pyridoxal 5'-phosphate + L-glutamate + phosphate + 3 H2O + H(+) [RHEA:31507]
Member: pyridoxal 5'-phosphate synthase (glutamine hydrolyzing) (EC 4.3.3.6); glutaminase (EC 3.5.1.2). Genes: pdxT (EXE63_31475, A0A6H0SEN3)
  aldehydo-D-ribose 5-phosphate + D-glyceraldehyde 3-phosphate + L-glutamine = pyridoxal 5'-phosphate + L-glutamate + phosphate + 3 H2O + H(+) [RHEA:31507]
  L-glutamine + H2O = L-glutamate + NH4(+) [RHEA:15889]

Pathway: pyridoxal 5'-phosphate biosynthesis (cofactor biosynthesis) in Mycolicibacterium frederiksbergense.
